# Folate biosynthesis - Xiphophorus maculatus (southern platyfish)
KEGG pathway xma00790
Organism: Xiphophorus maculatus (southern platyfish) (Eukaryotes > Animals > Fishes > other Teleostei)
Genes are placed on KEGG's reference pathway by orthology. The organism may not use every step.
Class: Metabolism > Metabolism of cofactors and vitamins

Tetrahydrobiopterin biosynthesis, GTP => BH4 (module M00842, complete in this genome):
(1) GTP => Formamidopyrimidine nucleoside triphosphate. GTP + H2O <=> Formamidopyrimidine nucleoside triphosphate (R00428, EC 3.5.4.16). Catalysed by GTP cyclohydrolase IA: gch1 (102232575), 102238093, gch2 (111609824).
(2) Formamidopyrimidine nucleoside triphosphate => 2,5-Diaminopyrimidine nucleoside triphosphate. Formamidopyrimidine nucleoside triphosphate + H2O <=> 2,5-Diaminopyrimidine nucleoside triphosphate + Formate (R05046, EC 3.5.4.16). Catalysed by GTP cyclohydrolase IA: gch1, 102238093, gch2.
(3) 2,5-Diaminopyrimidine nucleoside triphosphate <=> 2,5-Diamino-6-(5'-triphosphoryl-3',4'-trihydroxy-2'-oxopentyl)-amino-4-oxopyrimidine (R05048, EC 3.5.4.16). Catalysed by GTP cyclohydrolase IA: gch1, 102238093, gch2.
(4) 2,5-Diamino-6-(5'-triphosphoryl-3',4'-trihydroxy-2'-oxopentyl)-amino-4-oxopyrimidine => 7,8-Dihydroneopterin 3'-triphosphate. 7,8-Dihydroneopterin 3'-triphosphate + H2O <=> 2,5-Diamino-6-(5'-triphosphoryl-3',4'-trihydroxy-2'-oxopentyl)-amino-4-oxopyrimidine (R04639, EC 3.5.4.16). Catalysed by GTP cyclohydrolase IA: gch1, 102238093, gch2.
(5) 7,8-Dihydroneopterin 3'-triphosphate => 6-Pyruvoyltetrahydropterin. 7,8-Dihydroneopterin 3'-triphosphate <=> 6-Pyruvoyltetrahydropterin + Triphosphate (R04286, EC 4.2.3.12). Catalysed by 6-pyruvoyltetrahydropterin/6-carboxytetrahydropterin synthase: pts (102228394).
(6) 6-Pyruvoyltetrahydropterin => Tetrahydrobiopterin. Tetrahydrobiopterin + 2 NADP+ <=> 6-Pyruvoyltetrahydropterin + 2 NADPH + 2 H+ (R08208, EC 1.1.1.153). Catalysed by sepiapterin reductase: spra (102228334).

Molybdenum cofactor biosynthesis, GTP => molybdenum cofactor (module M00880, complete in this genome):
(1) GTP => (8S)-3',8-Cyclo-7,8-dihydroguanosine 5'-triphosphate. GTP + S-Adenosyl-L-methionine + Reduced acceptor <=> (8S)-3',8-Cyclo-7,8-dihydroguanosine 5'-triphosphate + 5'-Deoxyadenosine + L-Methionine + Acceptor (R09394, EC 4.1.99.22). Catalysed by GTP 3',8-cyclase / cyclic pyranopterin monophosphate synthase: mocs1 (102220586).
(2) (8S)-3',8-Cyclo-7,8-dihydroguanosine 5'-triphosphate => Precursor Z. (8S)-3',8-Cyclo-7,8-dihydroguanosine 5'-triphosphate + H2O <=> Precursor Z + Diphosphate (R11372, EC 4.6.1.17). Catalysed by GTP 3',8-cyclase / cyclic pyranopterin monophosphate synthase: mocs1.
(3) Precursor Z => Molybdopterin. Precursor Z + 2 Thiocarboxy-[sulfur-carrier protein] <=> Molybdopterin + 2 Sulfur-carrier protein (R09395, EC 2.8.1.12). Catalysed by molybdopterin synthase catalytic subunit: 102217976.
(4) Molybdopterin => Adenylated molybdopterin. ATP + Molybdopterin <=> Diphosphate + Adenylated molybdopterin (R09726, EC 2.7.7.75). Catalysed by gephyrin: gphna (102216699), gphnb (102217426).
(5) Adenylated molybdopterin => Molybdoenzyme molybdenum cofactor. Adenylated molybdopterin + Molybdate <=> Molybdoenzyme molybdenum cofactor + AMP + H2O (R09735, EC 2.10.1.1). Catalysed by gephyrin: gphna, gphnb.

Tetrahydrofolate biosynthesis, GTP => THF (module M00126, partly present):
(1) GTP => Formamidopyrimidine nucleoside triphosphate. Reaction R00428 (gch1, 102238093, gch2), as in step 1 of module M00842.
(2) Formamidopyrimidine nucleoside triphosphate => 2,5-Diaminopyrimidine nucleoside triphosphate. Reaction R05046 (gch1, 102238093, gch2), as in step 2 of module M00842.
(3) 2,5-Diaminopyrimidine nucleoside triphosphate => 2,5-Diamino-6-(5'-triphosphoryl-3',4'-trihydroxy-2'-oxopentyl)-amino-4-oxopyrimidine. Reaction R05048 (gch1, 102238093, gch2), as in step 3 of module M00842.
(4) 2,5-Diamino-6-(5'-triphosphoryl-3',4'-trihydroxy-2'-oxopentyl)-amino-4-oxopyrimidine => 7,8-Dihydroneopterin 3'-triphosphate. Reaction R04639 (gch1, 102238093, gch2), as in step 4 of module M00842.
(5) 7,8-Dihydroneopterin 3'-triphosphate => Dihydroneopterin phosphate. Reaction R04638. No gene is listed for this step.
(6) Dihydroneopterin phosphate => 7,8-Dihydroneopterin. Reaction R04621. No gene is listed for this step.
  Alternative to steps 5-6: 7,8-Dihydroneopterin 3'-triphosphate => 7,8-Dihydroneopterin. 7,8-Dihydroneopterin 3'-triphosphate + 3 H2O <=> 7,8-Dihydroneopterin + 3 Orthophosphate (R04620, EC 3.1.3.1). Catalysed by alkaline phosphatase: alp3 (102223994), alpi.1 (102234945), alpi.2 (102235213), alpl (102238391).
(7) 7,8-Dihydroneopterin => 6-(Hydroxymethyl)-7,8-dihydropterin. Reaction R03504. No gene is listed for this step.
(8) 6-(Hydroxymethyl)-7,8-dihydropterin => 6-Hydroxymethyl-7,8-dihydropterin diphosphate. Reaction R03503. No gene is listed for this step.
(9) From the product of step 7: 6-(Hydroxymethyl)-7,8-dihydropterin => Dihydropteroate. Reaction R03066. No gene is listed for this step.
(10) From the product of step 8: 6-Hydroxymethyl-7,8-dihydropterin diphosphate => Dihydropteroate. Reaction R03067. No gene is listed for this step.
(11) Dihydropteroate => Dihydrofolate. ATP + Dihydropteroate + L-Glutamate <=> ADP + Orthophosphate + Dihydrofolate (R02237, EC 6.3.2.17). Catalysed by folylpolyglutamate synthase: fpgs (102233984).
(12) Dihydrofolate <=> Tetrahydrofolate. Tetrahydrofolate + NAD+ <=> Dihydrofolate + NADH + H+ (R00936, EC 1.5.1.3). Catalysed by dihydrofolate reductase: dhfr (102216988), zgc:153031 (102237950). Alternatively: Tetrahydrofolate + NADP+ <=> Dihydrofolate + NADPH + H+ (R00939, EC 1.5.1.3). Catalysed by dihydrofolate reductase: dhfr, zgc:153031.

Further reactions:
  7,8-Dihydroneopterin 3'-triphosphate => 6-Carboxy-5,6,7,8-tetrahydropterin. 7,8-Dihydroneopterin 3'-triphosphate + H2O <=> 6-Carboxy-5,6,7,8-tetrahydropterin + Acetaldehyde + Triphosphate (R09959, EC 4.1.2.50). Catalysed by 6-pyruvoyltetrahydropterin/6-carboxytetrahydropterin synthase: pts.
  Dihydrofolate <=> Folate. Dihydrofolate + NAD+ <=> Folate + NADH + H+ (R02235, EC 1.5.1.3). Catalysed by dihydrofolate reductase: dhfr, zgc:153031.
  Folate => Tetrahydrofolate. Tetrahydrofolate + 2 NAD+ <=> Folate + 2 NADH + 2 H+ (R00937, EC 1.5.1.3). Catalysed by dihydrofolate reductase: dhfr, zgc:153031.
  Tetrahydrofolate <=> THF-L-glutamate. ATP + Tetrahydrofolate + L-Glutamate <=> ADP + Orthophosphate + THF-L-glutamate (R00942, EC 6.3.2.17). Catalysed by folylpolyglutamate synthase: fpgs.
  Folate => Tetrahydrofolate. Tetrahydrofolate + 2 NADP+ <=> Folate + 2 NADPH + 2 H+ (R00940, EC 1.5.1.3). Catalysed by dihydrofolate reductase: dhfr, zgc:153031.
  Dihydrofolate <=> Folate. Dihydrofolate + NADP+ <=> Folate + NADPH + H+ (R02236, EC 1.5.1.3). Catalysed by dihydrofolate reductase: dhfr, zgc:153031.
  6-Pyruvoyltetrahydropterin => 6-Lactoyl-5,6,7,8-tetrahydropterin. 6-Lactoyl-5,6,7,8-tetrahydropterin + NADP+ <=> 6-Pyruvoyltetrahydropterin + NADPH + H+ (R04285, EC 1.1.1.184, 1.1.1.21). Catalysed by aldehyde reductase: akr1b1.2 (102229660); carbonyl reductase 1: cbr1 (102228388), 102228648.
  6-Lactoyl-5,6,7,8-tetrahydropterin => Tetrahydrobiopterin. Tetrahydrobiopterin + NADP+ <=> 6-Lactoyl-5,6,7,8-tetrahydropterin + NADPH + H+ (R01813, EC 1.1.1.153). Catalysed by sepiapterin reductase: spra.
  Tetrahydrobiopterin => 4a-Hydroxytetrahydrobiopterin. L-Phenylalanine + Tetrahydrobiopterin + Oxygen <=> L-Tyrosine + 4a-Hydroxytetrahydrobiopterin (R07211, EC 1.14.16.1). Catalysed by phenylalanine-4-hydroxylase: pah (102221816).
  4a-Hydroxytetrahydrobiopterin => Dihydrobiopterin. 4a-Hydroxytetrahydrobiopterin <=> Dihydrobiopterin + H2O (R04734, EC 4.2.1.96). Catalysed by 4a-hydroxytetrahydrobiopterin dehydratase: pcbd2 (102224252), pcbd1 (102224628).
  Dihydrobiopterin <=> Tetrahydrobiopterin. Dihydrobiopterin + NADH + H+ <=> Tetrahydrobiopterin + NAD+ (R01793, EC 1.5.1.34). Catalysed by dihydropteridine reductase: qdpra (102216573).
  Tetrahydrobiopterin => 4a-Hydroxytetrahydrobiopterin. L-Tyrosine + Tetrahydrobiopterin + Oxygen <=> 3,4-Dihydroxy-L-phenylalanine + 4a-Hydroxytetrahydrobiopterin (R07212, EC 1.14.16.2). Catalysed by tyrosine 3-monooxygenase: th2 (102222085), th (102222392).
  Tetrahydrobiopterin => 4a-Hydroxytetrahydrobiopterin. L-Tryptophan + Tetrahydrobiopterin + Oxygen <=> 5-Hydroxy-L-tryptophan + 4a-Hydroxytetrahydrobiopterin (R07213, EC 1.14.16.4). Catalysed by tryptophan 5-monooxygenase: tph1a (102216868), 102234879, tph2 (102236889).
  Dihydrobiopterin <=> Tetrahydrobiopterin. Dihydrobiopterin + NADPH + H+ <=> Tetrahydrobiopterin + NADP+ (R01794, EC 1.5.1.34). Catalysed by dihydropteridine reductase: qdpra.
  7,8-Dihydrobiopterin => Tetrahydrobiopterin. Tetrahydrobiopterin + NADP+ <=> 7,8-Dihydrobiopterin + NADPH + H+ (R11765, EC 1.5.1.3). Catalysed by dihydrofolate reductase: dhfr, zgc:153031.
  Sepiapterin => 7,8-Dihydrobiopterin. 7,8-Dihydrobiopterin + NADP+ <=> Sepiapterin + NADPH + H+ (R02975, EC 1.1.1.153, 1.1.1.184). Catalysed by sepiapterin reductase: spra; carbonyl reductase 1: cbr1, 102228648.
  6-Pyruvoyltetrahydropterin => 6-(1'-Hydroxy-2'-oxopropyl)-tetrahydropterin. 6-(1'-Hydroxy-2'-oxopropyl)-tetrahydropterin + NADP+ <=> 6-Pyruvoyltetrahydropterin + NADPH + H+ (R11763, EC 1.1.1.153). Catalysed by sepiapterin reductase: spra.
  6-(1'-Hydroxy-2'-oxopropyl)-tetrahydropterin => Tetrahydrobiopterin. Tetrahydrobiopterin + NADP+ <=> 6-(1'-Hydroxy-2'-oxopropyl)-tetrahydropterin + NADPH + H+ (R11764, EC 1.1.1.21). Catalysed by aldehyde reductase: akr1b1.2.
  Molybdoenzyme molybdenum cofactor => Thio-molybdenum cofactor. Molybdoenzyme molybdenum cofactor + L-Cysteine + Reduced acceptor + H+ <=> Thio-molybdenum cofactor + L-Alanine + H2O + Acceptor (R11583, EC 2.8.1.9). Catalysed by molybdenum cofactor sulfurtransferase: mocos (102225677).
  THF-polyglutamate <=> THF-polyglutamate. ATP + THF-polyglutamate(n) + L-Glutamate <=> ADP + Orthophosphate + THF-polyglutamate(n+1) (R04241, EC 6.3.2.17). Catalysed by folylpolyglutamate synthase: fpgs.
  THF-polyglutamate => Tetrahydrofolate. THF-polyglutamate + (n-1) H2O <=> Tetrahydrofolate + (n-1) L-Glutamate (R04242, EC 3.4.19.9). Catalysed by gamma-glutamyl hydrolase: ggh (102226146), zgc:171566 (102227572), gghl (102233721).

Modules complete in this genome:
  Tetrahydrobiopterin biosynthesis, GTP => BH4 (M00842)
  Molybdenum cofactor biosynthesis, GTP => molybdenum cofactor (M00880)
